UMP biosynthesis via salvage pathway in Mycobacterium helveticum

Class: Pyrimidine metabolism. Proteins placed by automatic annotation (unreviewed entries).

Sub-pathway: UMP from uracil
Step 1 of 1: uracil phosphoribosyltransferase (EC 2.4.2.9). Genes: upp (FPZ47_16045, A0A557XNC9)
  UMP + diphosphate = 5-phospho-alpha-D-ribose 1-diphosphate + uracil [RHEA:13017]
